# Pantothenate and CoA biosynthesis - Thermodesulfobium narugense
KEGG pathway tnr00770
Organism: Thermodesulfobium narugense (Prokaryotes > Bacteria > Thermodesulfobiota > Thermodesulfobium)
Projected from a reference pathway through KEGG orthologs, so not all of it need apply to this organism.
Only part of this genome's gene assignments is listed here.
Class: Metabolism > Metabolism of cofactors and vitamins

Pantothenate biosynthesis, valine/L-aspartate => pantothenate (module M00119, complete in this genome)
1) L-Valine <=> 3-Methyl-2-oxobutanoic acid. L-Valine + 2-Oxoglutarate <=> 3-Methyl-2-oxobutanoic acid + L-Glutamate (R01214, EC 2.6.1.42). Catalysed by branched-chain amino acid aminotransferase: Thena_1020.
2) 3-Methyl-2-oxobutanoic acid => 2-Dehydropantoate. 5,10-Methylenetetrahydrofolate + 3-Methyl-2-oxobutanoic acid + H2O <=> Tetrahydrofolate + 2-Dehydropantoate (R01226, EC 2.1.2.11). Catalysed by 3-methyl-2-oxobutanoate hydroxymethyltransferase: Thena_1283.
3) 2-Dehydropantoate <=> (R)-Pantoate. (R)-Pantoate + NADP+ <=> 2-Dehydropantoate + NADPH + H+ (R02472, EC 1.1.1.169). Catalysed by 2-dehydropantoate 2-reductase: Thena_1132.
4) New starting compound: L-Aspartate => beta-Alanine. L-Aspartate <=> beta-Alanine + CO2 (R00489, EC 4.1.1.11). Catalysed by aspartate 1-decarboxylase: Thena_0443.
5) (R)-Pantoate + beta-Alanine => Pantothenate. ATP + (R)-Pantoate + beta-Alanine <=> AMP + Diphosphate + Pantothenate (R02473, EC 6.3.2.1). Catalysed by pantoate--beta-alanine ligase: Thena_0292.

Coenzyme A biosynthesis, pantothenate => CoA (module M00120, complete in this genome)
1) Pantothenate => D-4'-Phosphopantothenate. ATP + Pantothenate <=> ADP + D-4'-Phosphopantothenate (R03018, EC 2.7.1.33). Catalysed by type III pantothenate kinase: Thena_0259.
2) D-4'-Phosphopantothenate => (R)-4'-Phosphopantothenoyl-L-cysteine. CTP + D-4'-Phosphopantothenate + L-Cysteine <=> CMP + Diphosphate + (R)-4'-Phosphopantothenoyl-L-cysteine (R04231, EC 6.3.2.5). Catalysed by phosphopantothenoylcysteine decarboxylase / phosphopantothenate---cysteine ligase: Thena_0788.
3) (R)-4'-Phosphopantothenoyl-L-cysteine => Pantetheine 4'-phosphate. (R)-4'-Phosphopantothenoyl-L-cysteine <=> Pantetheine 4'-phosphate + CO2 (R03269, EC 4.1.1.36). Catalysed by phosphopantothenoylcysteine decarboxylase / phosphopantothenate---cysteine ligase: Thena_0788.
4) Pantetheine 4'-phosphate <=> Dephospho-CoA. ATP + Pantetheine 4'-phosphate <=> Diphosphate + Dephospho-CoA (R03035, EC 2.7.7.3). Catalysed by pantetheine-phosphate adenylyltransferase: Thena_1546.
5) Dephospho-CoA => CoA. ATP + Dephospho-CoA <=> ADP + CoA (R00130, EC 2.7.1.24). Catalysed by dephospho-CoA kinase: Thena_1284.

Further reactions
* 3-Aminopropanal => beta-Alanine. 3-Aminopropanal + NAD+ + H2O <=> beta-Alanine + NADH + H+ (R00904, EC 1.2.1.3). Catalysed by aldehyde dehydrogenase (NAD+): Thena_0877.
* Pantetheine 4'-phosphate <=> Dephospho-CoA. Dephospho-CoA + H2O <=> Pantetheine 4'-phosphate + AMP (R03036, EC 3.6.1.9). Catalysed by nucleoside triphosphate diphosphatase: Thena_0481.
* CoA + Apo-[acyl-carrier protein] => Acyl-carrier protein + Adenosine 3',5'-bisphosphate. CoA + Apo-[acyl-carrier protein] <=> Adenosine 3',5'-bisphosphate + Acyl-carrier protein (R01625, EC 2.7.8.7). Catalysed by holo-[acyl-carrier protein] synthase: Thena_0280.
* Pyruvate => (S)-2-Acetolactate. (S)-2-Acetolactate + CO2 <=> 2 Pyruvate (R00226, EC 2.2.1.6). Catalysed by acetolactate synthase I/II/III large subunit: Thena_0565; acetolactate synthase I/III small subunit: Thena_0566.
* (S)-2-Acetolactate => (R)-2,3-Dihydroxy-3-methylbutanoate. (R)-2,3-Dihydroxy-3-methylbutanoate + NADP+ <=> (S)-2-Acetolactate + NADPH + H+ (R04439, EC 1.1.1.86). Catalysed by ketol-acid reductoisomerase: Thena_0567.
* (R)-2,3-Dihydroxy-3-methylbutanoate => 3-Methyl-2-oxobutanoic acid. (R)-2,3-Dihydroxy-3-methylbutanoate <=> 3-Methyl-2-oxobutanoic acid + H2O (R04441, EC 4.2.1.9). Catalysed by dihydroxy-acid dehydratase: Thena_1317.
* Pantetheine => Pantetheine 4'-phosphate. ATP + Pantetheine <=> ADP + Pantetheine 4'-phosphate (R02971, EC 2.7.1.33). Catalysed by type III pantothenate kinase: Thena_0259.
* N-((R)-Pantothenoyl)-L-cysteine => (R)-4'-Phosphopantothenoyl-L-cysteine. ATP + N-((R)-Pantothenoyl)-L-cysteine <=> ADP + (R)-4'-Phosphopantothenoyl-L-cysteine (R04391, EC 2.7.1.33). Catalysed by type III pantothenate kinase: Thena_0259.

Modules complete in this genome
* Valine/isoleucine biosynthesis, pyruvate => valine / 2-oxobutanoate => isoleucine (M00019)
* Pantothenate biosynthesis, valine/L-aspartate => pantothenate (M00119)
* Coenzyme A biosynthesis, pantothenate => CoA (M00120)
